Tetrahydrobiopterin biosynthesis in Eudyptes filholi

Class: Cofactor biosynthesis. Proteins placed by automatic annotation (unreviewed entries).

Other members. Genes: PTS (FQV13_0006107, A0A8K0BRN8)
